Transport in Flavobacteria bacterium BBFL7
Subsystem of Flavobacteria_sp._BBFL7_SEED_model (yw595/SEED), a genome-scale metabolic model of Flavobacteria bacterium BBFL7. It holds 64 reactions and 35 genes.
The model file names no subsystems; reactions are grouped by the subsystem or pathway that their identifiers have in BiGG, VMH, KEGG or MetaCyc, so a group may be only a fragment of its pathway.

1. Ammonia transport via diffusion (rxn05466)
   NH3 [extracellular] <=> NH3 [cytosol]
   Genes: peg.1384

2. Octadecanoate transport via proton symport (rxn10161)
   H+ [extracellular] + ocdca [extracellular] <=> H+ [cytosol] + ocdca [cytosol]
   Genes: peg.2136

3. Dipeptide transport via ABC system (met-ala) (rxn05536), EC 3.A.1.5.-
   H2O [cytosol] + ATP [cytosol] + met-L-ala-L [extracellular] => ADP [cytosol] + Phosphate [cytosol] + H+ [cytosol] + met-L-ala-L [cytosol]
   Genes: (peg.420) or (peg.2779) or (peg.691)

4. Dipeptide transport via ABC system (gly-asp) (rxn05537), EC 3.6.3.23
   H2O [cytosol] + ATP [cytosol] + gly-asp-L [extracellular] => ADP [cytosol] + Phosphate [cytosol] + H+ [cytosol] + gly-asp-L [cytosol]
   Genes: (peg.420) or (peg.2779) or (peg.691)

5. Dipeptide transport via ABC system (ala-leu) (rxn05544), EC 3.6.3.23, 3.A.1.5.-
   H2O [cytosol] + ATP [cytosol] + Ala-Leu [extracellular] => ADP [cytosol] + Phosphate [cytosol] + H+ [cytosol] + Ala-Leu [cytosol]
   Genes: (peg.420) or (peg.2779) or (peg.691)

6. magnesium transport in/out via permease (no H+) (rxn05616), EC 1.A.35.-.-
   Mg_Mg [extracellular] => Mg_Mg [cytosol]
   Genes: (peg.74) or (peg.2657)

7. Gly-Cys ABC transporters (rxn12848), EC 3.A.1.5.-
   H2O [cytosol] + ATP [cytosol] + Gly-Cys [extracellular] => ADP [cytosol] + Phosphate [cytosol] + Gly-Cys [cytosol]
   Genes: (peg.420) or (peg.2779) or (peg.691)

8. Hexadecanoate transport via proton symport (rxn10162)
   H+ [extracellular] + Palmitate [extracellular] <=> H+ [cytosol] + Palmitate [cytosol]
   Genes: peg.2136

9. Dipeptide transport via ABC system (ala-gly) (rxn05542), EC 3.6.3.23, 3.A.1.5.-
   H2O [cytosol] + ATP [cytosol] + L-alanylglycine [extracellular] => ADP [cytosol] + Phosphate [cytosol] + H+ [cytosol] + L-alanylglycine [cytosol]
   Genes: (peg.420) or (peg.2779) or (peg.691)

10. Vitamin ABC transport (rxn05187)
   H2O [cytosol] + ATP [cytosol] + Vitamin B12 [extracellular] => ADP [cytosol] + Phosphate [cytosol] + H+ [cytosol] + Vitamin B12 [cytosol]
   Genes: peg.1048 and peg.1049

11. D-galactose transport in via proton symport (rxn05566)
   H+ [extracellular] + Galactose [extracellular] <=> H+ [cytosol] + Galactose [cytosol]
   Genes: peg.1894

12. succinate transporter in/out via proton symport (rxn05654), EC 2.A.56.-.-
   Succinate [extracellular] + H+ [extracellular] <=> Succinate [cytosol] + H+ [cytosol]
   Genes: peg.1475

13. Cob(1)alamin transport via ABC system (rxn10147), EC 3.6.3.33
   H2O [cytosol] + ATP [cytosol] + Cbl [extracellular] => ADP [cytosol] + Phosphate [cytosol] + H+ [cytosol] + Cbl [cytosol]
   Genes: peg.1047 and peg.1048 and peg.1049

14. cytochrome oxidase bo3 (ubiquinol-8: 2.5 protons) (rxn10113)
   0.5 O2 [cytosol] + 2.5 H+ [cytosol] + Ubiquinol-8 [cytosol] => H2O [cytosol] + 2.5 H+ [extracellular] + Ubiquinone-8 [cytosol]
   Genes: (peg.1767 and peg.1768) or (peg.2414)

15. cytochrome-c oxidase (H+/e- = 2) (rxn10043), EC 1.9.3.1
   0.5 O2 [cytosol] + 6 H+ [cytosol] + 2 Cytochrome c2+ [cytosol] <=> H2O [cytosol] + 4 H+ [extracellular] + 2 Cytochrome c3+ [cytosol]
   Genes: peg.2055 and peg.2056

16. iron (II) transport via ABC system (rxn05555)
   H2O [cytosol] + ATP [cytosol] + Fe2+ [extracellular] => ADP [cytosol] + Phosphate [cytosol] + H+ [cytosol] + Fe2+ [cytosol]
   Genes: peg.2529

17. Proton sodium antiport (rxn05209)
   H+ [cytosol] + Na+_Na [extracellular] <=> H+ [extracellular] + Na+_Na [cytosol]
   Genes: (peg.2324) or (peg.1411)

18. glycine reversible transport via sodium symport (rxn10537)
   Glycine [extracellular] + Na+_Na [extracellular] <=> Glycine [cytosol] + Na+_Na [cytosol]
   Genes: peg.2823

19. Pantothenate sodium symporter (rxn10180)
   PAN [extracellular] + Na+_Na [extracellular] <=> PAN [cytosol] + Na+_Na [cytosol]
   Genes: AUTOCOMPLETION

20. Dipeptide transport via ABC system (gly-met) (rxn05535), EC 3.6.3.23, 3.A.1.5.-
   H2O [cytosol] + ATP [cytosol] + Gly-Met [extracellular] => ADP [cytosol] + Phosphate [cytosol] + H+ [cytosol] + Gly-Met [cytosol]
   Genes: (peg.420) or (peg.2779) or (peg.691)

21. cytochrome oxidase bd (menaquinol-8: 2 protons) (rxn10806)
   0.5 O2 [cytosol] + 2 H+ [cytosol] + Menaquinol 8 [cytosol] => H2O [cytosol] + 2 H+ [extracellular] + Menaquinone 8 [cytosol]
   Genes: (peg.2414) or (peg.1767 and peg.1768)

22. Gly-Try ABC transporters (rxn12851), EC 3.A.1.5.-
   H2O [cytosol] + ATP [cytosol] + Gly-Tyr [extracellular] => ADP [cytosol] + Phosphate [cytosol] + Gly-Tyr [cytosol]
   Genes: (peg.420) or (peg.2779) or (peg.691)

23. fumarate transport in/out via proton symport (rxn05561), EC 2.A.56.-.-
   H+ [extracellular] + Fumarate [extracellular] <=> H+ [cytosol] + Fumarate [cytosol]
   Genes: peg.1475

24. Dipeptide transport via ABC system (ala-his) (rxn05543), EC 3.6.3.23, 3.A.1.5.-
   H2O [cytosol] + ATP [cytosol] + Ala-His [extracellular] => ADP [cytosol] + Phosphate [cytosol] + H+ [cytosol] + Ala-His [cytosol]
   Genes: (peg.420) or (peg.2779) or (peg.691)

25. Dipeptide transport via ABC system (gly-glu) (rxn05534)
   H2O [cytosol] + ATP [cytosol] + gly-glu-L [extracellular] => ADP [cytosol] + Phosphate [cytosol] + H+ [cytosol] + gly-glu-L [cytosol]
   Genes: (peg.420) or (peg.2779) or (peg.691)

26. manganese transport in via proton symport (rxn05618), EC 2.A.55.-.-
   Mn2+ [extracellular] + H+ [extracellular] => Mn2+ [cytosol] + H+ [cytosol]
   Genes: peg.542

27. NMN permease (rxn10181)
   Nicotinamide ribonucleotide [extracellular] <=> Nicotinamide ribonucleotide [cytosol]
   Genes: peg.2196

28. Gly-Leu ABC transporters (rxn12849), EC 3.A.1.5.-
   H2O [cytosol] + ATP [cytosol] + Gly-Leu [extracellular] => ADP [cytosol] + Phosphate [cytosol] + Gly-Leu [cytosol]
   Genes: (peg.420) or (peg.2779) or (peg.691)

29. Manganese-ABC transport (rxn05149), EC 3.6.3.35, 3.A.1.15.-, 7.2.2.c
   H2O [cytosol] + ATP [cytosol] + Mn2+ [extracellular] => ADP [cytosol] + Phosphate [cytosol] + Mn2+ [cytosol] + H+ [cytosol]
   Genes: peg.2485 and peg.2486 and peg.2487 and peg.2488

30. cobalt transport in/out via permease (no H+) (rxn10474)
   Co2+ [extracellular] => Co2+ [cytosol]
   Genes: peg.74

31. Dipeptide transport via ABC system (ala-asp) (rxn05533), EC 3.6.3.23, 3.A.1.5.-
   H2O [cytosol] + ATP [cytosol] + ala-L-asp-L [extracellular] => ADP [cytosol] + Phosphate [cytosol] + H+ [cytosol] + ala-L-asp-L [cytosol]
   Genes: (peg.420) or (peg.2779) or (peg.691)

32. potassium transport out via proton antiport (rxn05596), EC 2.A.37.-.-
   H+ [extracellular] + K+ [cytosol] <=> H+ [cytosol] + K+ [extracellular]
   Genes: (peg.1911 and peg.1912) or (peg.393)

33. phosphate ABC transporter permease protein (rxn11268)
   PPi [extracellular] + H+ [extracellular] <=> PPi [cytosol] + H+ [cytosol]
   Genes: peg.2091

34. Dipeptide transport via ABC system (cgly) (rxn05539), EC 3.6.3.23, 3.A.1.5.-
   H2O [cytosol] + ATP [cytosol] + Cys-Gly [extracellular] => ADP [cytosol] + Phosphate [cytosol] + H+ [cytosol] + Cys-Gly [cytosol]
   Genes: (peg.420) or (peg.2779) or (peg.691)

35. Gly-Phe ABC transporters (rxn12850), EC 3.A.1.5.-
   H2O [cytosol] + ATP [cytosol] + Gly-Phe [extracellular] => ADP [cytosol] + Phosphate [cytosol] + Gly-Phe [cytosol]
   Genes: (peg.420) or (peg.2779) or (peg.691)

36. Cobalamin uptake in via ABC transport (rxn05515), EC 3.6.3.33
   H2O [cytosol] + ATP [cytosol] + Vitamin B12r [extracellular] => ADP [cytosol] + Phosphate [cytosol] + H+ [cytosol] + Vitamin B12r [cytosol]
   Genes: peg.1048 and peg.1049

37. Dipeptide transport via ABC system (ala-thr) (rxn05545), EC 3.A.1.5.-
   H2O [cytosol] + ATP [cytosol] + ala-L-Thr-L [extracellular] => ADP [cytosol] + Phosphate [cytosol] + H+ [cytosol] + ala-L-Thr-L [cytosol]
   Genes: (peg.420) or (peg.2779) or (peg.691)

38. Tetradecanoate transport via proton symport (rxn10163)
   H+ [extracellular] + Myristic acid [extracellular] <=> H+ [cytosol] + Myristic acid [cytosol]
   Genes: peg.2136

39. Potassium uptake (rxn05206), EC 1.A.1.-.-
   K+ [extracellular] <=> K+ [cytosol]
   Genes: peg.1299

40. Dipeptide transport via ABC system (ala-glu) (rxn05541), EC 3.A.1.5.-
   H2O [cytosol] + ATP [cytosol] + ala-L-glu-L [extracellular] => ADP [cytosol] + Phosphate [cytosol] + H+ [cytosol] + ala-L-glu-L [cytosol]
   Genes: (peg.420) or (peg.2779) or (peg.691)

41. Dipeptide transport via ABC system (gly-gln) (rxn05547), EC 3.6.3.23, 3.A.1.5.-
   H2O [cytosol] + ATP [cytosol] + Gly-Gln [extracellular] => ADP [cytosol] + Phosphate [cytosol] + H+ [cytosol] + Gly-Gln [cytosol]
   Genes: (peg.420) or (peg.2779) or (peg.691)

42. Dipeptide transport via ABC system (gly-pro-L) (rxn05538), EC 3.A.1.5.-
   H2O [cytosol] + ATP [cytosol] + gly-pro-L [extracellular] => ADP [cytosol] + Phosphate [cytosol] + H+ [cytosol] + gly-pro-L [cytosol]
   Genes: (peg.420) or (peg.2779) or (peg.691)

43. hydrogenase (ubiquinone-8: 2 protons) (rxn10118), EC 1.18.99.1
   2 H+ [cytosol] + H2 [cytosol] + Ubiquinone-8 [cytosol] => 2 H+ [extracellular] + Ubiquinol-8 [cytosol]
   Genes: peg.1767

44. Dipeptide transport via ABC system (gly-asn) (rxn05546), EC 3.A.1.5.-
   H2O [cytosol] + ATP [cytosol] + gly-asn-L [extracellular] => ADP [cytosol] + Phosphate [cytosol] + H+ [cytosol] + gly-asn-L [cytosol]
   Genes: (peg.420) or (peg.2779) or (peg.691)

45. PIt6 (rxn05312), EC 2.A.20.-.-
   Phosphate [cytosol] + H+ [cytosol] => Phosphate [extracellular] + H+ [extracellular]
   Genes: peg.2091

46. Dipeptide transport via ABC system (ala-gln) (rxn05540), EC 3.6.3.23, 3.A.1.5.-
   H2O [cytosol] + ATP [cytosol] + Ala-Gln [extracellular] => ADP [cytosol] + Phosphate [cytosol] + H+ [cytosol] + Ala-Gln [cytosol]
   Genes: (peg.420) or (peg.2779) or (peg.691)

47. H2Ot5 (rxn05319)
   H2O [cytosol] => H2O [extracellular]
   Genes: none (spontaneous)

48. CO2 transport via diffusion (rxn05467)
   CO2 [extracellular] <=> CO2 [cytosol]
   Genes: none (spontaneous)

49. O2 transport via diffusion (rxn05468)
   O2 [extracellular] <=> O2 [cytosol]
   Genes: none (spontaneous)

50. Urea transport via facilitate diffusion (rxn05667)
   Urea [extracellular] <=> Urea [cytosol]
   Genes: none (spontaneous)

51. sulfate transport in via proton symport (rxn05651), EC 2.A.53.-.-
   Sulfate [extracellular] + H+ [extracellular] <=> Sulfate [cytosol] + H+ [cytosol]
   Genes: UNIVERSAL

52. chlorideion transport out via diffusion (rxn10473)
   Cl- [extracellular] <=> Cl- [cytosol]
   Genes: UNIVERSAL

53. magnesium transport via ABC system (rxn10571), EC 3.6.3.2, 7.2.2.m
   H2O [cytosol] + ATP [cytosol] + Mg_Mg [extracellular] => ADP [cytosol] + Phosphate [cytosol] + H+ [cytosol] + Mg_Mg [cytosol]
   Genes: UNIVERSAL

54. Fe3+-ABC transport (rxn05195), EC 3.6.3.30, 7.2.2.e
   H2O [cytosol] + ATP [cytosol] + fe3 [extracellular] => ADP [cytosol] + Phosphate [cytosol] + H+ [cytosol] + fe3 [cytosol]
   Genes: UNIVERSAL

55. Zinc-ABC transport (rxn05150), EC 3.A.1.15.-, 7.2.2.s
   H2O [cytosol] + ATP [cytosol] + Zn2+ [extracellular] => ADP [cytosol] + Phosphate [cytosol] + Zn2+ [cytosol] + H+ [cytosol]
   Genes: AUTOCOMPLETION

56. L-Lysine-ABC transport (rxn05151), EC 3.6.3.21
   H2O [cytosol] + ATP [cytosol] + L-Lysine [extracellular] => ADP [cytosol] + Phosphate [cytosol] + L-Lysine [cytosol] + H+ [cytosol]
   Genes: AUTOCOMPLETION

57. L-Valine-ABC transport (rxn05168), EC 3.6.3.22
   H2O [cytosol] + ATP [cytosol] + L-Valine [extracellular] => ADP [cytosol] + Phosphate [cytosol] + H+ [cytosol] + L-Valine [cytosol]
   Genes: AUTOCOMPLETION

58. Spermidine-ABC transport (rxn05175), EC 3.6.3.31
   H2O [cytosol] + ATP [cytosol] + Spermidine [extracellular] => ADP [cytosol] + Phosphate [cytosol] + H+ [cytosol] + Spermidine [cytosol]
   Genes: AUTOCOMPLETION

59. L-Isoleucine-ABC transport (rxn05179), EC 3.6.3.22
   H2O [cytosol] + ATP [cytosol] + L-Isoleucine [extracellular] => ADP [cytosol] + Phosphate [cytosol] + H+ [cytosol] + L-Isoleucine [cytosol]
   Genes: AUTOCOMPLETION

60. FOLt (rxn05255)
   H+ [extracellular] + Folate [extracellular] <=> H+ [cytosol] + Folate [cytosol]
   Genes: AUTOCOMPLETION

61. calcium transport via ABC system (rxn10447), EC 3.6.3.-
   H2O [cytosol] + ATP [cytosol] + Ca2+ [extracellular] => ADP [cytosol] + Phosphate [cytosol] + Ca2+ [cytosol] + H+ [cytosol]
   Genes: AUTOCOMPLETION

62. Peptidoglycan subunit synthesis (rxn13740)
   Undecaprenyl-diphospho-N-acetylmuramoyl--N-acetylglucosamine-L-ala-D-glu-meso-2-6-diaminopimeloyl-D-ala-D-ala [cytosol] <=> H+ [extracellular] + Bactoprenyl diphosphate [cytosol] + PeptidoglycansubunitofEscherichiacoli [extracellular]
   Genes: AUTOCOMPLETION

63. Copper transport via ABC system (rxn10481)
   H2O [cytosol] + ATP [cytosol] + Cu2+ [extracellular] => ADP [cytosol] + Phosphate [cytosol] + Cu2+ [cytosol] + H+ [cytosol]
   Genes: peg.559

64. Copper export via ATPase (rxn05528), EC 3.6.3.-, 3.6.3.4, 3.A.3.-.-
   H2O [cytosol] + ATP [cytosol] + Cu2+ [cytosol] => ADP [cytosol] + Phosphate [cytosol] + Cu2+ [extracellular] + H+ [cytosol]
   Genes: peg.559